Organism: Marinomonas piezotolerans. Proteins placed by automatic annotation (unreviewed entries).

Sub-pathway: 3-deoxy-D-manno-octulosonate from D-ribulose 5-phosphate
Step 2 of 3: 3-deoxy-8-phosphooctulonate synthase (EC 2.5.1.55). Genes: kdsA (DN730_09410, A0A370U9X9)
  D-arabinose 5-phosphate + phosphoenolpyruvate + H2O = 3-deoxy-alpha-D-manno-2-octulosonate-8-phosphate + phosphate [RHEA:14053]

Pathway: 3-deoxy-D-manno-octulosonate biosynthesis (carbohydrate biosynthesis) in Marinomonas piezotolerans.
